Heme A biosynthesis in Metabacillus harenarius

Class: Porphyrin-containing compound metabolism. Proteins placed by automatic annotation (unreviewed entries).

Sub-pathway: heme A from heme O
Step 1 of 1: heme a synthase (EC 1.17.99.9). Genes: ctaA (A9C19_11840, A0A1L3MST0)
  Fe(II)-heme o + 2 A + H2O = Fe(II)-heme a + 2 AH2 [RHEA:63388]
